Flp/Tad pili in Chitinolyticbacter meiyuanensis SYBC-H1

Genome GCF_008033135.1 (Betaproteobacteria); 1 of 12 orthologous groups present.

- TadD, Flp/Tad pilus assembly pilotin TadD, contains TPR repeats (COG5010): FLM21_RS14835 (WP_222846707.1, 346 aa), FLM21_RS19915 (WP_187360007.1, 582 aa)
Not found in this genome: CpaA (COG4960), CpaB (COG3745), CpaC (COG4964), CpaE (COG4963), CpaF (COG4962), Flp (COG3847), RcpB (COG6008), TadB (COG4965), TadC (COG2064), TadE (COG4961), TadF (COG6007)
